ornithine-citrulline shuttle

Organism: Marchantia polymorpha
Source: MpolymorphaCyc enzyme list, placed on PMN pathways by enzyme name (computationally predicted pathway/genome database)

Steps:
1. ammonium + L-glutamate + ATP => H+ + L-glutamine + ADP + phosphate (EC 6.3.1.2; GLUTAMINESYN-RXN)
   enzyme: glutamine synthetase, encoded by Mapoly0085s0097, Mapoly0085s0098, Mapoly0085s0099, Mapoly3414s0001, Mapoly0173s0020, Mapoly0010s0006, Mapoly0140s0025, Mapoly0056s0068, Mapoly0064s0057, Mapoly0093s0034, Mapoly0032s0051, Mapoly0061s0088, Mapoly0005s0209
2. 2 ATP + L-glutamine + hydrogen carbonate + H2O => L-glutamate + carbamoyl phosphate + 2 ADP + phosphate + 2 H+ (EC 6.3.5.5; CARBPSYN-RXN)
   enzyme: carbamoyl phosphate synthetase, encoded by Mapoly0126s0034, Mapoly0008s0155
3. L-ornithine + carbamoyl phosphate <=> H+ + L-citrulline + phosphate (EC 2.1.3.3; ORNCARBAMTRANSFER-RXN)
   enzyme: ornithine carbamoyltransferase, encoded by Mapoly0003s0042
   follows step 8
4. L-citrulline [in] => L-citrulline [out] (TRANS-RXN-227)
   enzyme: arginine/citrulline exchanger, encoded by Mapoly0076s0008
5. L-citrulline [in] => L-citrulline [out] (TRANS-RXN-228)
   no enzyme is linked to this step in the database
6. H+ + L-citrulline + phosphate => L-ornithine + carbamoyl phosphate (EC 2.1.3.3; RXN-13482)
   no enzyme is linked to this step in the database
7. L-ornithine [in] => L-ornithine [out] (TRANS-RXN-229)
   no enzyme is linked to this step in the database
8. L-ornithine [in] => L-ornithine [out] (TRANS-RXN-230)
   enzyme: ornithine/ornithine exchanger, encoded by Mapoly0076s0008
9. carbamoyl phosphate + ADP + H2O + H+ <=> ammonium + hydrogen carbonate + ATP (EC 2.7.2.2; CARBAMATE-KINASE-RXN)
   enzyme: carbamate kinase, encoded by Mapoly0126s0034, Mapoly0008s0155
   follows step 6

Genes (17): Mapoly0085s0097, Mapoly0085s0098, Mapoly0085s0099, Mapoly3414s0001, Mapoly0173s0020, Mapoly0010s0006, Mapoly0140s0025, Mapoly0056s0068, Mapoly0064s0057, Mapoly0093s0034, Mapoly0032s0051, Mapoly0061s0088, Mapoly0005s0209, Mapoly0126s0034, Mapoly0008s0155, Mapoly0003s0042, Mapoly0076s0008

Identifier: PWY-7060
Pathway class: Photosynthesis
Linked pathways: CO2 -> Calvin-Benson-Bassham cycle

Summary (from the reference record of this pathway):
In plants photorespiratory glycine oxidation in leaf mitochondria yields ammonia in large amounts. The excessive amount of cytotoxic ammonia inside mitochondria is refixed into glutamate in the chloroplasts [PMID 19555410] since the critical enzyme glutamate synthase (GOGAT) is exclusively located in the chloroplasts. However our knowledge about how ammonia is shuffled from mitochondria into chloroplasts is incomplete. The original thoughts are that ammonia itself is either actively or passively transported into chloroplasts and it is in the chloroplasts where ammonia is refixed. Two other proposals emerged since the discovery of a mitochondrial localized glutamine synthase which suggested that ammonia is refixed into glutamine within mitochondria [PMID 15273293] and transported, in the form of either glutamine [PMID 16143558] or citrulline [PMID 15273293, 8278506] into chloroplasts thereafter. In the form of citrulline, the ornithine-citrulline shuttle not only transfers ammonia from mitochondria to chloroplasts, it also simultaneously transfers one molecule of CO2 that is released from photorespiration back into chloroplasts for refixation. However, this proposed dual-functional shuttle comes with an energy cost. Comparing to the conventional proposal of direct ammonia transfer, it would consume two additional molecules of ATP. On the other hand, the glutamine-glutamate shuttle although only transfers ammonia would not cost any additional energy [PMID 16143558]. Up to date, there is not enough evidence to distinguish which one(s) of the three scenarios operate in vivo.
